Organism: Botrytis galanthina. Proteins placed by automatic annotation (unreviewed entries).

Sub-pathway: (S)-3-hydroxy-3-methylglutaryl-CoA from 3-isovaleryl-CoA
Step 2 of 3: methylcrotonoyl-CoA carboxylase (EC 6.4.1.4). Genes: BGAL_0624g00080 (A0A4V4HT79)
  3-methylbut-2-enoyl-CoA + hydrogencarbonate + ATP = 3-methyl-(2E)-glutaconyl-CoA + ADP + phosphate + H(+) [RHEA:13589]

Pathway: L-leucine degradation (amino-acid degradation) in Botrytis galanthina.
